Plant organogenesis > root formation > Casparian strip > regulatory protein *(ESB1)
Solanum tuberosum, MapMan bin assignment (Mercator4 v7, UniTato)

Identifier: 29.2.5.2
Parent bin: Plant organogenesis > root formation > Casparian strip

Genes assigned to this bin (2):
- Soltu.DM.11G026480
- Soltu.DM.06G031100
